# Caenorhabditis briggsae isolate QX1410_ONT

Carbohydrate-active enzymes of this genome, by CAZy family (locus or protein name [GenBank protein]).
Taxonomy ID: 6238
Lineage: cellular organisms; Eukaryota; Opisthokonta; Metazoa; Eumetazoa; Bilateria; Protostomia; Ecdysozoa; Nematoda; Chromadorea; Rhabditida; Rhabditina; Rhabditomorpha; Rhabditoidea; Rhabditidae; Peloderinae; Caenorhabditis
Glycoside Hydrolases (GH) in 105 proteins; GlycosylTransferases (GT) in 248 proteins; Carbohydrate Esterases (CE) in 1 proteins; Auxiliary Activitys (AA) in 1 proteins; Carbohydrate-Binding Modules (CBM) in 34 proteins

GH1
  L3Y34_004995 [ULT96854.1]
GH2
  L3Y34_013579 [ULT84989.1]
  L3Y34_016721 [ULU14402.1]
GH13
  L3Y34_002821 [ULT92895.1]
  L3Y34_007492 [ULT88330.1]
  L3Y34_017473 [ULU04733.1]
GH13+GH133
  L3Y34_017443 [ULU04677.1]
GH18
  L3Y34_002988 (fragment) [ULT93184.1]
  L3Y34_003220 [ULT93573.1]
  L3Y34_003219 [ULT93570.1]
  L3Y34_000078 [ULT98454.1]
  L3Y34_006242 (fragment) [ULT86413.1]
  L3Y34_007207 [ULT87866.1]
  L3Y34_006243 (fragment) [ULT86414.1]
  L3Y34_017177 (fragment) [ULU04203.1]
  L3Y34_018358 [ULU06447.1]
  L3Y34_018354 (fragment) [ULU06442.1]
  L3Y34_018355 (fragment) [ULU06443.1]
  L3Y34_017210 (fragment) [ULU04261.1]
  L3Y34_018359 (fragment) [ULU06449.1]
  L3Y34_018353 [ULU06440.1]
  L3Y34_018352 [ULU06439.1]
  L3Y34_018356 (fragment) [ULU06445.1]
  L3Y34_017201 (fragment) [ULU04245.1]
  L3Y34_009303 [ULT91590.1]
  L3Y34_009315 (fragment) [ULT91607.1]
  L3Y34_009424 [ULT91749.1]
  L3Y34_009620 (fragment) [ULT92034.1]
  L3Y34_009172 (fragment) [ULT91383.1]
  L3Y34_009355 [ULT91660.1]
  L3Y34_009436 (fragment) [ULT91766.1]
  L3Y34_009338 [ULT91639.1]
  L3Y34_009342 [ULT91643.1]
GH18+CBM14+CBM14
  L3Y34_011617 [ULT81765.1]
GH18+CBM18+CBM18+CBM18
  L3Y34_017359 [ULU04541.1]
GH18+GH18
  L3Y34_017202 (fragment) [ULU04246.1]
  L3Y34_017200 [ULU04242.1]
GH18+GH18+GH18
  L3Y34_003984 [ULT94917.1]
GH19
  L3Y34_006652 [ULT87036.1]
  L3Y34_008536 [ULT90243.1]
  L3Y34_008287 [ULT89769.1]
GH20
  L3Y34_014205 [ULU09649.1]
  L3Y34_000937 [ULU00032.1]
  L3Y34_008415 [ULT90006.1]
  L3Y34_013325 [ULT84589.1]
  L3Y34_011514 [ULT81580.1]
GH22
  L3Y34_004959 [ULT96780.1]
  L3Y34_012209 [ULT82804.1]
GH25
  L3Y34_004294 [ULT95461.1]
  L3Y34_004293 [ULT95459.1]
  L3Y34_004295 [ULT95463.1]
  L3Y34_008238 [ULT89685.1]
  L3Y34_008239 [ULT89687.1]
  L3Y34_008240 [ULT89689.1]
  L3Y34_018579 [ULU06883.1]
GH27
  L3Y34_007830 [ULT88894.1]
GH29
  L3Y34_010488 [ULT79921.1]
GH30
  L3Y34_002840 [ULT92931.1]
  L3Y34_003676 [ULT94361.1]
  L3Y34_019626 [ULU08548.1]
  L3Y34_019630 [ULU08557.1]
GH31
  L3Y34_005267 [ULT97328.1]
  L3Y34_005859 [ULT85752.1]
  L3Y34_018735 [ULU07166.1]
  L3Y34_008908 [ULT90933.1]
  L3Y34_010183 [ULT79376.1]
GH35
  L3Y34_008018 [ULT89254.1]
  L3Y34_012250 (fragment) [ULT82876.1]
  L3Y34_012252 [ULT82879.1]
  L3Y34_012251 (fragment) [ULT82878.1]
GH37
  L3Y34_015810 [ULU12827.1]
  L3Y34_003942 [ULT94845.1]
  L3Y34_019906 [ULU09018.1]
  L3Y34_007899 [ULT89031.1]
  L3Y34_013457 [ULT84782.1]
GH38
  L3Y34_015617 (fragment) [ULU12450.1]
  L3Y34_007861 [ULT88955.1]
  L3Y34_011880 [ULT82208.1]
GH47
  L3Y34_013923 [ULU09145.1]
  L3Y34_003479 [ULT94019.1]
  L3Y34_004550 [ULT95964.1]
  L3Y34_007840 [ULT88915.1]
  L3Y34_007851 [ULT88936.1]
  L3Y34_011952 [ULT82338.1]
  L3Y34_010785 [ULT80453.1]
GH56
  L3Y34_017400 [ULU04609.1]
GH63
  L3Y34_004177 [ULT95269.1]
GH84
  L3Y34_010528 (fragment) [ULT79992.1]
GH85
  L3Y34_000661 [ULT99494.1]
GH89
  L3Y34_018927 [ULU07543.1]
GH116
  L3Y34_006685 [ULT87090.1]
  L3Y34_016742 [ULU14455.1]
GH152
  L3Y34_003641 (fragment) [ULT94298.1]
  L3Y34_003640 [ULT94297.1]
  L3Y34_003639 [ULT94296.1]
  L3Y34_004452 [ULT95782.1]
  L3Y34_004450 [ULT95778.1]
  L3Y34_004451 [ULT95779.1]
  L3Y34_017463 (fragment) [ULU04720.1]
GHnc
  L3Y34_007351 [ULT88085.1]
  L3Y34_010251 [ULT79521.1]
GT1
  L3Y34_016132 (fragment) [ULU13418.1]
  L3Y34_014701 [ULU10600.1]
  L3Y34_014049 (fragment) [ULU09367.1]
  L3Y34_015083 [ULU11377.1]
  L3Y34_014698 [ULU10594.1]
  L3Y34_014692 [ULU10587.1]
  L3Y34_003579 [ULT94197.1]
  L3Y34_001259 [ULU00696.1]
  L3Y34_001352 (fragment) [ULU00872.1]
  L3Y34_001884 [ULU01899.1]
  L3Y34_001353 (fragment) [ULU00873.1]
  L3Y34_003306 [ULT93722.1]
  L3Y34_003783 [ULT94558.1]
  L3Y34_003786 [ULT94562.1]
  L3Y34_005121 [ULT97079.1]
  L3Y34_005116 [ULT97072.1]
  L3Y34_005022 [ULT96903.1]
  L3Y34_005208 [ULT97221.1]
  L3Y34_005120 [ULT97077.1]
  L3Y34_003815 (fragment) [ULT94618.1]
  L3Y34_003819 (fragment) [ULT94623.1]
  L3Y34_006010 (fragment) [ULT86019.1]
  L3Y34_004462 [ULT95804.1]
  L3Y34_005212 [ULT97227.1]
  L3Y34_005494 [ULT97702.1]
  L3Y34_005952 [ULT85909.1]
  L3Y34_006664 [ULT87055.1]
  L3Y34_006359 (fragment) [ULT86597.1]
  L3Y34_007147 [ULT87775.1]
  L3Y34_007536 (fragment) [ULT88399.1]
  L3Y34_007585 [ULT88479.1]
  L3Y34_008668 (fragment) [ULT90488.1]
  L3Y34_006951 [ULT87474.1]
  L3Y34_007624 [ULT88536.1]
  L3Y34_007537 [ULT88400.1]
  L3Y34_008189 [ULT89588.1]
  L3Y34_007622 [ULT88533.1]
  L3Y34_007627 (fragment) [ULT88543.1]
  L3Y34_006360 (fragment) [ULT86599.1]
  L3Y34_007636 (fragment) [ULT88562.1]
  L3Y34_008671 [ULT90492.1]
  L3Y34_007148 (fragment) [ULT87776.1]
  L3Y34_006362 [ULT86602.1]
  L3Y34_007339 [ULT88069.1]
  L3Y34_006844 [ULT87320.1]
  L3Y34_007167 [ULT87802.1]
  L3Y34_006357 [ULT86594.1]
  L3Y34_007538 [ULT88402.1]
  L3Y34_008670 [ULT90490.1]
  L3Y34_008394 [ULT89969.1]
  L3Y34_006355 [ULT86589.1]
  L3Y34_007554 [ULT88428.1]
  L3Y34_007535 (fragment) [ULT88398.1]
  L3Y34_007337 [ULT88066.1]
  L3Y34_006352 (fragment) [ULT86584.1]
  L3Y34_008186 [ULT89581.1]
  L3Y34_007136 [ULT87755.1]
  L3Y34_007146 [ULT87773.1]
  L3Y34_007628 [ULT88544.1]
  L3Y34_007338 (fragment) [ULT88067.1]
  L3Y34_007336 (fragment) [ULT88065.1]
  L3Y34_006361 [ULT86600.1]
  L3Y34_008214 [ULT89634.1]
  L3Y34_011338 [ULT81378.1]
  L3Y34_013880 [ULT85361.1]
  L3Y34_012297 [ULT82963.1]
  L3Y34_017771 [ULU05285.1]
  L3Y34_016897 [ULU03728.1]
  L3Y34_009815 (fragment) [ULT92308.1]
  L3Y34_010792 (fragment) [ULT80469.1]
  L3Y34_009814 (fragment) [ULT92307.1]
  L3Y34_010189 (fragment) [ULT79386.1]
  L3Y34_009820 (fragment) [ULT92313.1]
  L3Y34_009504 [ULT91850.1]
GT1+GT1
  L3Y34_014700 [ULU10599.1]
  L3Y34_006356 (fragment) [ULT86593.1]
  L3Y34_006806 (fragment) [ULT87270.1]
  L3Y34_007789 [ULT88819.1]
  L3Y34_007626 (fragment) [ULT88541.1]
  L3Y34_008148 (fragment) [ULT89505.1]
  L3Y34_008669 [ULT90489.1]
  L3Y34_012608 [ULT83487.1]
GT1+GT1+GT1
  L3Y34_007634 [ULT88558.1]
GT2
  L3Y34_013918 [ULU09135.1]
  L3Y34_015181 [ULU11574.1]
  L3Y34_001942 [ULU02020.1]
  L3Y34_005830 [ULT98287.1]
  L3Y34_019933 [ULU09082.1]
  L3Y34_006762 [ULT87197.1]
GT3
  L3Y34_017003 [ULU03910.1]
GT4
  L3Y34_002765 [ULU03424.1]
  L3Y34_012012 [ULT82445.1]
  L3Y34_018644 [ULU06995.1]
  L3Y34_017415 [ULU04628.1]
GT7
  L3Y34_014238 [ULU09715.1]
  L3Y34_001862 [ULU01858.1]
  L3Y34_018206 [ULU06162.1]
GT8
  L3Y34_001078 [ULU00329.1]
  L3Y34_013316 [ULT84572.1]
  L3Y34_011645 (fragment) [ULT81817.1]
  L3Y34_011164 (fragment) [ULT81097.1]
GT8+GT49
  L3Y34_011162 (fragment) [ULT81093.1]
GT10
  L3Y34_019115 [ULU07860.1]
  L3Y34_017973 [ULU05698.1]
  L3Y34_017154 [ULU04168.1]
  L3Y34_017153 (fragment) [ULU04167.1]
  L3Y34_018563 [ULU06856.1]
GT11
  L3Y34_015245 [ULU11702.1]
  L3Y34_015949 [ULU13105.1]
  L3Y34_007159 [ULT87790.1]
  L3Y34_007095 [ULT87692.1]
  L3Y34_018411 [ULU06546.1]
  L3Y34_016449 [ULU13943.1]
  L3Y34_016540 (fragment) [ULU14091.1]
  L3Y34_009809 [ULT92297.1]
  L3Y34_009319 [ULT91613.1]
GT11+GTnc
  L3Y34_007096 [ULT87693.1]
GT13
  L3Y34_001672 [ULU01496.1]
  L3Y34_005600 (fragment) [ULT97869.1]
  L3Y34_012400 [ULT83124.1]
  L3Y34_010519 [ULT79978.1]
GT14
  L3Y34_015126 [ULU11469.1]
  L3Y34_014924 [ULU11043.1]
  L3Y34_003959 [ULT94879.1]
  L3Y34_003964 (fragment) [ULT94888.1]
  L3Y34_003957 [ULT94876.1]
  L3Y34_003958 (fragment) [ULT94878.1]
  L3Y34_003960 [ULT94880.1]
  L3Y34_003956 [ULT94875.1]
  L3Y34_019283 [ULU08092.1]
  L3Y34_018791 [ULU07266.1]
  L3Y34_007834 [ULT88901.1]
  L3Y34_007370 (fragment) [ULT88114.1]
  L3Y34_007833 [ULT88899.1]
  L3Y34_007121 [ULT87727.1]
  L3Y34_018517 [ULU06765.1]
  L3Y34_016898 [ULU03731.1]
  L3Y34_017598 [ULU04955.1]
GT16
  L3Y34_008000 [ULT89218.1]
GT18
  L3Y34_015801 [ULU12806.1]
GT20
  L3Y34_017469 [ULU04729.1]
  L3Y34_010703 [ULT80311.1]
GT21
  L3Y34_013806 [ULT85269.1]
  L3Y34_018503 [ULU06735.1]
GT22
  L3Y34_005985 [ULT85980.1]
GT22+GT22
  L3Y34_018052 (fragment) [ULU05858.1]
GT23
  L3Y34_008479 [ULT90129.1]
GT24
  L3Y34_012402 [ULT83129.1]
GT25
  L3Y34_000870 [ULT99895.1]
GT27
  L3Y34_001077 [ULU00328.1]
GT27+CBM13
  L3Y34_001222 [ULU00616.1]
  L3Y34_003289 [ULT93690.1]
  L3Y34_002640 [ULU03194.1]
  L3Y34_002480 [ULU02924.1]
  L3Y34_002628 [ULU03169.1]
  L3Y34_001042 [ULU00253.1]
  L3Y34_012477 [ULT83253.1]
  L3Y34_009848 [ULT92348.1]
GT27+CBMnc
  L3Y34_006511 [ULT86830.1]
GT31
  L3Y34_004385 [ULT95648.1]
  L3Y34_004831 [ULT96521.1]
  L3Y34_004749 [ULT96354.1]
  L3Y34_006037 [ULT86074.1]
  L3Y34_005750 [ULT98140.1]
  L3Y34_000856 [ULT99870.1]
  L3Y34_000916 (fragment) [ULT99979.1]
  L3Y34_019094 [ULU07826.1]
  L3Y34_008236 [ULT89682.1]
  L3Y34_008442 [ULT90060.1]
  L3Y34_013553 (fragment) [ULT84947.1]
  L3Y34_013197 (fragment) [ULT84351.1]
  L3Y34_008793 (fragment) [ULT90706.1]
GT31+GT31
  L3Y34_002643 [ULU03200.1]
GT31+GT7
  L3Y34_014817 [ULU10831.1]
  L3Y34_002047 [ULU02214.1]
GT33
  L3Y34_000605 [ULT99375.1]
GT35
  L3Y34_006863 [ULT87346.1]
GT41
  L3Y34_001504 [ULU01181.1]
GT43
  L3Y34_016184 (fragment) [ULU13502.1]
  L3Y34_005194 [ULT97202.1]
  L3Y34_016785 [ULU03526.1]
GT47
  L3Y34_004308 [ULT95487.1]
GT47+GT64
  L3Y34_000922 [ULT99990.1]
GT49
  L3Y34_005154 [ULT97135.1]
  L3Y34_013088 [ULT84205.1]
  L3Y34_009599 [ULT92010.1]
GT49+GT49
  L3Y34_009597 (fragment) [ULT92007.1]
GT50
  L3Y34_018180 [ULU06111.1]
GT57
  L3Y34_016855 [ULU03646.1]
  L3Y34_017228 [ULU04295.1]
GT58
  L3Y34_018930 [ULU07546.1]
GT59
  L3Y34_014819 [ULU10836.1]
GT61
  L3Y34_009050 [ULT91166.1]
GT65
  L3Y34_011576 [ULT81691.1]
GT66
  L3Y34_000569 [ULT99309.1]
GT68
  L3Y34_000836 [ULT99833.1]
GT75
  L3Y34_007009 [ULT87555.1]
  L3Y34_007252 [ULT87936.1]
GT76
  L3Y34_015722 [ULU12664.1]
GT92
  L3Y34_003121 [ULT93413.1]
  L3Y34_002829 (fragment) [ULT92910.1]
  L3Y34_006006 [ULT86013.1]
  L3Y34_003982 [ULT94914.1]
  L3Y34_003877 (fragment) [ULT94725.1]
  L3Y34_006009 [ULT86018.1]
  L3Y34_004792 [ULT96439.1]
  L3Y34_006003 [ULT86009.1]
  L3Y34_006007 [ULT86015.1]
  L3Y34_005993 [ULT85990.1]
  L3Y34_001109 [ULU00393.1]
  L3Y34_001115 [ULU00401.1]
  L3Y34_008509 [ULT90193.1]
  L3Y34_006524 [ULT86853.1]
  L3Y34_007255 [ULT87940.1]
  L3Y34_006317 [ULT86530.1]
  L3Y34_007298 [ULT88021.1]
  L3Y34_006410 [ULT86682.1]
  L3Y34_008468 [ULT90106.1]
  L3Y34_007288 [ULT88009.1]
  L3Y34_007080 [ULT87669.1]
  L3Y34_006413 (fragment) [ULT86685.1]
  L3Y34_006411 [ULT86683.1]
  L3Y34_006593 [ULT86951.1]
  L3Y34_008288 [ULT89771.1]
  L3Y34_006400 [ULT86666.1]
  L3Y34_016456 [ULU13952.1]
GT98
  L3Y34_002696 [ULU03300.1]
GT105
  L3Y34_006468 [ULT86770.1]
  L3Y34_012233 [ULT82849.1]
GT109
  L3Y34_017315 [ULU04458.1]
GTnc
  L3Y34_015178 [ULU11566.1]
  L3Y34_007365 [ULT88109.1]
  L3Y34_007253 [ULT87938.1]
  L3Y34_006318 [ULT86531.1]
  L3Y34_007176 [ULT87814.1]
  L3Y34_007975 [ULT89174.1]
  L3Y34_007177 [ULT87815.1]
  L3Y34_007599 [ULT88497.1]
  L3Y34_007366 [ULT88110.1]
  L3Y34_007214 [ULT87880.1]
  L3Y34_007829 [ULT88890.1]
  L3Y34_017197 [ULU04238.1]
  L3Y34_009320 [ULT91615.1]
CE9
  L3Y34_002106 [ULU02314.1]
AA3
  L3Y34_017429 [ULU04655.1]
CBM14+CBM14
  L3Y34_014760 [ULU10715.1]
  L3Y34_014749 [ULU10696.1]
CBM14+CBM14+CBM14
  L3Y34_014705 [ULU10607.1]
CBM14+CBM14+CBM14+CBM14+CBM14
  L3Y34_016116 [ULU13393.1]
CBM14+CBM14+CBM14+CBM14+CBM14+CBM14
  L3Y34_003587 [ULT94209.1]
  L3Y34_000776 [ULT99718.1]
CBM14+CBM14+CBM14+CBM14+CBM14+CBM14+CBM14
  L3Y34_016084 [ULU13341.1]
CBM14+CBM14+CBM14+CBM14+CBM14+CBM14+CBM14+CBM14+CBM14+CBM14
  L3Y34_012500 [ULT83298.1]
CBM14+CBM14+CBM14+CBM14+CBM14+CBM14+CBM14+CBM14+CBM14+CBM14+CBM14+CBM14
  L3Y34_004802 [ULT96457.1]
CBM21
  L3Y34_005169 [ULT97159.1]
  L3Y34_010722 [ULT80342.1]
CBM48
  L3Y34_001048 [ULU00266.1]
  L3Y34_013521 [ULT84887.1]
  L3Y34_012340 [ULT83039.1]
CBM48+GH13
  L3Y34_001296 [ULU00770.1]
CBM50
  L3Y34_014295 [ULU09813.1]
CBM50+CBM50+CBM50+CBM50
  L3Y34_006245 [ULT86417.1]
CBM50+CBM50+CBM50+CBM50+GH18+CBM18+CBM18
  L3Y34_009354 [ULT91658.1]
CBM50+CBM50+CBM50+GH18+CBM18
  L3Y34_009352 [ULT91655.1]
CBM57
  L3Y34_002058 [ULU02233.1]
CBMnc
  L3Y34_017235 [ULU04313.1]